L-histidine biosynthesis in Imshaugia aleurites

Class: Amino-acid biosynthesis. Proteins placed by automatic annotation (unreviewed entries).

Sub-pathway: L-histidine from 5-phospho-alpha-D-ribose 1-diphosphate
Step 1 of 9: ATP phosphoribosyltransferase (EC 2.4.2.17). Genes: HIS1 (IMSHALPRED_009639, A0A8H3G773)
  1-(5-phospho-beta-D-ribosyl)-ATP + diphosphate = 5-phospho-alpha-D-ribose 1-diphosphate + ATP [RHEA:18473]
Step 3 of 9: phosphoribosyl-AMP cyclohydrolase (EC 3.5.4.19); phosphoribosyl-ATP diphosphatase (EC 3.6.1.31); histidinol dehydrogenase (EC 1.1.1.23). Genes: HIS4 (IMSHALPRED_004861, A0A8H3I9X8)
  1-(5-phospho-beta-D-ribosyl)-5'-AMP + H2O = 1-(5-phospho-beta-D-ribosyl)-5-[(5-phospho-beta-D-ribosylamino)methylideneamino]imidazole-4-carboxamide [RHEA:20049]
  1-(5-phospho-beta-D-ribosyl)-ATP + H2O = 1-(5-phospho-beta-D-ribosyl)-5'-AMP + diphosphate + H(+) [RHEA:22828]
  L-histidinol + 2 NAD(+) + H2O = L-histidine + 2 NADH + 3 H(+) [RHEA:20641]
Step 4 of 9: 1-(5-phosphoribosyl)-5-[(5-phosphoribosylamino)methylideneamino]imidazole-4-carboxamide isomerase (EC 5.3.1.16). Genes: HIS6 (IMSHALPRED_000120, A0A8H3I602)
  1-(5-phospho-beta-D-ribosyl)-5-[(5-phospho-beta-D-ribosylamino)methylideneamino]imidazole-4-carboxamide = 5-[(5-phospho-1-deoxy-D-ribulos-1-ylimino)methylamino]-1-(5-phospho-beta-D-ribosyl)imidazole-4-carboxamide [RHEA:15469]
Step 5 of 9: imidazole glycerol-phosphate synthase (EC 4.3.2.10); glutaminase (EC 3.5.1.2). Genes: HIS7 (IMSHALPRED_010038, A0A8H3IW19)
  5-[(5-phospho-1-deoxy-D-ribulos-1-ylimino)methylamino]-1-(5-phospho-beta-D-ribosyl)imidazole-4-carboxamide + L-glutamine = D-erythro-1-(imidazol-4-yl)glycerol 3-phosphate + 5-amino-1-(5-phospho-beta-D-ribosyl)imidazole-4-carboxamide + L-glutamate + H(+) [RHEA:24793]
  L-glutamine + H2O = L-glutamate + NH4(+) [RHEA:15889]
Step 6 of 9: imidazoleglycerol-phosphate dehydratase (EC 4.2.1.19). Genes: HIS3 (IMSHALPRED_004155, A0A8H3EID4)
  D-erythro-1-(imidazol-4-yl)glycerol 3-phosphate = 3-(imidazol-4-yl)-2-oxopropyl phosphate + H2O [RHEA:11040]
Step 8 of 9: histidinol-phosphatase (EC 3.1.3.15). Genes: HIS2 (IMSHALPRED_008748, A0A8H3ISP8)
  L-histidinol phosphate + H2O = L-histidinol + phosphate [RHEA:14465]
